10090 (GEMsforTrophicLevels): Glycosylphosphatidylinositol (GPI)-anchor biosynthesis
Organism: Mus musculus
29 reactions and 27 genes.

reaction | equation | compartment | EC | gene rule | PMID
HMR_8378 | dolichyl-phosphate + H+ + O-D-mannosylprotein <-> [protein]-L-serine + dolichyl-phosphate-D-mannose | cytosol | 2.4.1.109 | Pomt2 or Pomt1 | -
HMR_8379 | PI pool + UDP-N-acetylglucosamine -> H+ + N-acetyl-D-glucosaminylphosphatidylinositol + UDP | cytosol | 2.4.1.198 | (Pigh and Pigq and Pigc and Piga) or Pigyl or Pigp or Herc3 or Pyurf | -
HMR_8380 | H2O + N-acetyl-D-glucosaminylphosphatidylinositol -> 6-(alpha-D-glucosaminyl)-1-phosphatidyl-1D-myo-inositol + acetate | cytosol | 3.5.1.89 | Pigl | -
HMR_8381 | 6-(alpha-D-glucosaminyl)-1-phosphatidyl-1D-myo-inositol + palmitoyl-CoA -> CoA + glucosaminyl-acylphosphatidylinositol | cytosol | 2.3.-.- | Pigw | -
HMR_7185 | PI pool + UDP-N-acetylglucosamine -> H+ + N-acetyl-D-glucosaminylphosphatidylinositol + UDP | endoplasmic reticulum | 2.4.1.198 | (Pigh and Pigq and Pigc and Piga) or Pigyl or Pigp or Herc3 or Pyurf | -
HMR_7186 | H2O + N-acetyl-D-glucosaminylphosphatidylinositol -> 6-(alpha-D-glucosaminyl)-1-phosphatidyl-1D-myo-inositol + acetate | endoplasmic reticulum | 3.5.1.89 | Pigl | -
HMR_7188 | 6-(alpha-D-glucosaminyl)-1-phosphatidyl-1D-myo-inositol + H2O -> 6-(alpha-D-glucosaminyl)-1D-myo-inositol + 2 H+ + phosphatidate-LD-PI pool | endoplasmic reticulum | 3.1.4.50 | Gpld1 | -
HMR_7187 | 6-(alpha-D-glucosaminyl)-1-phosphatidyl-1D-myo-inositol + palmitoyl-CoA -> CoA + glucosaminyl-acylphosphatidylinositol | endoplasmic reticulum | 2.3.-.- | Pigw | -
HMR_8383 | dolichyl-phosphate-D-mannose + glucosaminyl-acylphosphatidylinositol -> dolichyl-phosphate + H+ + mgacpail heparan sulfate | endoplasmic reticulum | 2.4.1.- | Pigx and Pigm | -
HMR_8384 | dolichyl-phosphate-D-mannose + mgacpail heparan sulfate -> dolichyl-phosphate + H+ + m2gacpail heparan sulfate | endoplasmic reticulum | 2.4.1.- | Pigv | -
HMR_8385 | dolichyl-phosphate-D-mannose + m2gacpail heparan sulfate -> dolichyl-phosphate + H+ + m3gacpail heparan sulfate | endoplasmic reticulum | 2.4.1.- | Pigb | -
HMR_8393 | m3gacpail heparan sulfate + PE-LD pool -> 1,2-diacylglycerol-LD-PE pool + em3gacpail heparan sulfate | endoplasmic reticulum | - | Pigf or Pigo or Pigg | -
HMR_8395: HMR 8395 | em3gacpail heparan sulfate + PE-LD pool -> 1,2-diacylglycerol-LD-PE pool + emem2gacpail heparan sulfate | endoplasmic reticulum | - | Pigf or Pigg | -
HMR_8399: HMR 8399 | emem2gacpail heparan sulfate + PE-LD pool -> 1,2-diacylglycerol-LD-PE pool + gpi heparan sulfate | endoplasmic reticulum | 2.7.-.- | Pign | -
HMR_8404 | glycophosphatidylinositol-(GPI)-anchored-protein-precursor + gpi heparan sulfate -> gpi_prot heparan sulfate + gpi_sig | endoplasmic reticulum | - | Pigt and Gpaa1 and Pigu and Pigk and Pigs | -
HMR_8405 | gpi_prot heparan sulfate + H2O -> dgpi_prot heparan sulfate + H+ + palmitate | endoplasmic reticulum | 3.1.-.- | Pgap1 | -
HMR_8397: HMR 8397 | em3gacpail heparan sulfate + PE-LD pool -> 1,2-diacylglycerol-LD-PE pool + em2emgacpail heparan sulfate | endoplasmic reticulum | 2.7.-.- | Pign | -
HMR_8398 | em2emgacpail heparan sulfate + PE-LD pool -> 1,2-diacylglycerol-LD-PE pool + gpi heparan sulfate | endoplasmic reticulum | - | Pigf or Pigg | -
HMR_8402 | em2emgacpail heparan sulfate + glycophosphatidylinositol-(GPI)-anchored-protein-precursor -> em2emgacpail_prot heparan sulfate + gpi_sig | endoplasmic reticulum | - | Pigt and Gpaa1 and Pigu and Pigk and Pigs | -
HMR_8403 | em2emgacpail_prot heparan sulfate + H2O -> dem2emgacpail_prot heparan sulfate + H+ + palmitate | endoplasmic reticulum | 3.1.-.- | Pgap1 | -
HMR_8394 | m3gacpail heparan sulfate + PE-LD pool -> 1,2-diacylglycerol-LD-PE pool + m2emgacpail heparan sulfate | endoplasmic reticulum | 2.7.-.- | Pign | -
HMR_8396 | m2emgacpail heparan sulfate + PE-LD pool -> 1,2-diacylglycerol-LD-PE pool + em2emgacpail heparan sulfate | endoplasmic reticulum | - | Pigf or Pigo or Pigg | -
HMR_8406 | glycophosphatidylinositol-(GPI)-anchored-protein-precursor + m3gacpail heparan sulfate -> gpi_sig + m3gacpail_prot heparan sulfate | endoplasmic reticulum | - | Pigt and Gpaa1 and Pigu and Pigk and Pigs | -
HMR_8392 | m2gacpail heparan sulfate + PE-LD pool -> 1,2-diacylglycerol-LD-PE pool + memgacpail heparan sulfate | endoplasmic reticulum | 2.7.-.- | Pign | -
HMR_8388 | dolichyl-phosphate-D-mannose + memgacpail heparan sulfate -> dolichyl-phosphate + H+ + m2emgacpail heparan sulfate | endoplasmic reticulum | 2.4.1.- | Pigb | -
HMR_8391 | mgacpail heparan sulfate + PE-LD pool -> 1,2-diacylglycerol-LD-PE pool + emgacpail heparan sulfate | endoplasmic reticulum | 2.7.-.- | Pign | -
HMR_8387 | dolichyl-phosphate-D-mannose + emgacpail heparan sulfate -> dolichyl-phosphate + H+ + memgacpail heparan sulfate | endoplasmic reticulum | 2.4.1.- | Pigv | -
HMR_8401 | m3emgacpail heparan sulfate + PE-LD pool -> 1,2-diacylglycerol-LD-PE pool + mem2emgacpail heparan sulfate | endoplasmic reticulum | - | Pigf or Pigo or Pigg | -
HMR_8407 | glycophosphatidylinositol-(GPI)-anchored-protein-precursor + mem2emgacpail heparan sulfate -> gpi_sig + mem2emgacpail_prot heparan sulfate | endoplasmic reticulum | - | Pigt and Gpaa1 and Pigu and Pigk and Pigs | -

Genes: Gpld1, Pomt2, Pomt1, Pigh, Pigq, Pigc, Piga, Pigyl, Pigp, Herc3, Pyurf, Pigl, Pigw, Pigx, Pigm, Pigv, Pigb, Pign, Pigf, Pigo, Pigg, Pigt, Gpaa1, Pigu, Pigk, Pigs, Pgap1